RNA processing > organelle machinery > post-transcriptional gene expression regulation > plastidial RNA processing factor (SVR7)
Populus trichocarpa, MapMan bin assignment (PLAZA 5.0)

Identifier: 16.11.5.9
Parent bin: RNA processing > organelle machinery > post-transcriptional gene expression regulation

Genes assigned to this bin (3):
- LOC127905413 (pentatricopeptide repeat-containing protein At4g16390, chloroplastic-like)
- LOC7474081 (pentatricopeptide repeat-containing protein At4g16390, chloroplastic)
- LOC7479598 (pentatricopeptide repeat-containing protein At4g16390, chloroplastic)
